Protein glycosylation in Brevibacterium casei S18

Class: Protein modification. Proteins placed by automatic annotation (unreviewed entries).

Other members. Genes: C272_04220 (K9B4K8)
